IMP biosynthesis via salvage pathway in Leuconostoc mesenteroides subsp. mesenteroides ATCC 8293

Class: Purine metabolism. Proteins placed by automatic annotation (unreviewed entries).

Sub-pathway: IMP from hypoxanthine
Step 1 of 1: hypoxanthine phosphoribosyltransferase (EC 2.4.2.8). Genes: LEUM_1389 (Q03WE0), LEUM_0403 (Q03Z47)
  GMP + diphosphate = guanine + 5-phospho-alpha-D-ribose 1-diphosphate [RHEA:25424]
  IMP + diphosphate = hypoxanthine + 5-phospho-alpha-D-ribose 1-diphosphate [RHEA:17973]
